Actomonas aquatica WL0086
=========================

Carbohydrate-active enzymes of this genome, by CAZy family (locus or protein name [GenBank protein]).
Taxonomy ID: 2866162
Lineage: cellular organisms; Bacteria; Pseudomonadati; PVC group; Verrucomicrobiota; Opitutia; Opitutales; Opitutaceae; Actomonas
Glycoside Hydrolases (GH) in 151 proteins; GlycosylTransferases (GT) in 77 proteins; Polysaccharide Lyases (PL) in 17 proteins; Carbohydrate Esterases (CE) in 22 proteins; Carbohydrate-Binding Modules (CBM) in 27 proteins

GH1
  K1X11_008065 [WRQ89361.1]
  K1X11_022040 [WRQ87505.1]
  K1X11_022820 [WRQ87657.1]
  K1X11_015065 [WRQ86134.1]
  K1X11_001735 [WRQ88109.1]
GH2
  K1X11_002615 [WRQ88281.1]
  K1X11_016735 [WRQ86464.1]
  K1X11_021305 [WRQ87360.1]
  K1X11_011050 (GalA) [WRQ89945.1]
  K1X11_018130 [WRQ86735.1]
  K1X11_022470 [WRQ87589.1]
  K1X11_015545 (GalB) [WRQ86229.1]
  K1X11_016545 [WRQ86426.1]
  K1X11_002510 [WRQ88261.1]
GH2+CBM57+CBM97
  K1X11_002585 [WRQ88276.1]
GH2+GH33
  K1X11_002505 [WRQ88260.1]
GH2+PL38
  K1X11_019450 [WRQ86995.1]
GH3
  K1X11_018110 [WRQ86731.1]
  K1X11_013630 [WRQ85848.1]
  K1X11_013650 [WRQ85852.1]
  K1X11_018060 [WRQ86721.1]
GH5
  K1X11_002880 [WRQ88333.1]
  K1X11_023140 [WRQ87717.1]
  K1X11_013610 [WRQ85844.1]
  K1X11_022465 [WRQ87588.1]
  K1X11_016895 [WRQ86496.1]
  K1X11_000645 [WRQ87895.1]
GH5+CBM46
  K1X11_015665 [WRQ86253.1]
GH8
  K1X11_013845 [WRQ85891.1]
GH9
  K1X11_018840 [WRQ86874.1]
GH10
  K1X11_006600 [WRQ89071.1]
  K1X11_000450 [WRQ87857.1]
GH13
  K1X11_022070 [WRQ87511.1]
  K1X11_005755 [WRQ88902.1]
GH16
  K1X11_012450 [WRQ85614.1]
GH20
  K1X11_010210 [WRQ89779.1]
  K1X11_022955 [WRQ87681.1]
GH23
  K1X11_016200 (fragment) [WRQ86358.1]
GH26
  K1X11_013535 (fragment) [WRQ85829.1]
  K1X11_013530 (fragment) [WRQ85828.1]
  K1X11_020650 [WRQ87230.1]
GH27
  K1X11_022035 [WRQ87504.1]
  K1X11_011045 [WRQ89944.1]
GH28
  K1X11_002450 [WRQ88249.1]
  K1X11_018105 [WRQ86730.1]
  K1X11_017355 [WRQ86582.1]
  K1X11_002630 [WRQ88284.1]
  K1X11_002545 [WRQ88268.1]
  K1X11_011075 [WRQ89950.1]
GH29
  K1X11_016505 [WRQ86418.1]
  K1X11_003260 [WRQ88407.1]
GH30
  K1X11_020315 [WRQ87163.1]
GH31
  K1X11_016390 [WRQ86396.1]
  K1X11_022825 (YicI) [WRQ87658.1]
GH35
  K1X11_010940 [WRQ89923.1]
GH36
  K1X11_016380 [WRQ86394.1]
  K1X11_013185 [WRQ85759.1]
GH39
  K1X11_000070 [WRQ87784.1]
  K1X11_015625 [WRQ86245.1]
GH42
  K1X11_010875 [WRQ89910.1]
GH43
  K1X11_014555 [WRQ86032.1]
  K1X11_014410 [WRQ86003.1]
  K1X11_010995 (fragment) [WRQ89934.1]
  K1X11_002520 (fragment) [WRQ88263.1]
  K1X11_014565 [WRQ86034.1]
  K1X11_017720 [WRQ86654.1]
  K1X11_010635 [WRQ89862.1]
GH43+CBM91
  K1X11_013510 [WRQ85824.1]
  K1X11_005845 [WRQ88920.1]
  K1X11_015650 [WRQ86250.1]
  K1X11_008940 [WRQ89533.1]
  K1X11_002445 [WRQ88248.1]
GH43+CBM91+GH146
  K1X11_005840 [WRQ88919.1]
GH43+GH43
  K1X11_010920 [WRQ89919.1]
  K1X11_013330 [WRQ85788.1]
GH44
  K1X11_015620 [WRQ86244.1]
GH50
  K1X11_015810 (fragment) [WRQ86281.1]
GH51
  K1X11_022290 [WRQ87554.1]
  K1X11_005835 [WRQ88918.1]
  K1X11_009100 [WRQ89564.1]
  K1X11_011380 [WRQ90010.1]
  K1X11_010945 [WRQ89924.1]
GH55
  K1X11_015180 [WRQ86156.1]
GH57
  K1X11_013095 [WRQ85741.1]
GH63
  K1X11_021595 [WRQ87416.1]
GH65
  K1X11_011305 [WRQ89995.1]
GH67
  K1X11_013850 [WRQ85892.1]
GH77
  K1X11_005745 (MalQ) [WRQ88900.1]
  K1X11_002655 (MalQ) [WRQ88289.1]
GH78
  K1X11_002500 [WRQ88259.1]
  K1X11_002345 [WRQ88229.1]
  K1X11_008845 [WRQ89516.1]
  K1X11_018095 [WRQ86728.1]
  K1X11_010960 [WRQ89927.1]
GH87
  K1X11_011300 [WRQ89994.1]
GH88
  K1X11_000730 [WRQ87912.1]
GH95
  K1X11_002625 [WRQ88283.1]
  K1X11_002620 [WRQ88282.1]
  K1X11_002490 [WRQ88257.1]
  K1X11_021065 [WRQ87312.1]
GH97
  K1X11_000860 [WRQ87938.1]
GH105
  K1X11_019455 [WRQ86996.1]
GH105+GH28
  K1X11_021035 [WRQ87306.1]
GH106
  K1X11_011030 [WRQ89941.1]
  K1X11_002645 (fragment) [WRQ88287.1]
GH112
  K1X11_010880 (GnpA) [WRQ89911.1]
GH113
  K1X11_015560 [WRQ86232.1]
GH115
  K1X11_018100 [WRQ86729.1]
  K1X11_013635 [WRQ85849.1]
GH127
  K1X11_002340 [WRQ88228.1]
  K1X11_009165 [WRQ89577.1]
GH129
  K1X11_000690 [WRQ87904.1]
GH130
  K1X11_013150 [WRQ85752.1]
  K1X11_021520 [WRQ87401.1]
  K1X11_010835 [WRQ89902.1]
GH136
  K1X11_018065 [WRQ86722.1]
GH137
  K1X11_013990 [WRQ85920.1]
  K1X11_002480 [WRQ88255.1]
GH138
  K1X11_002470 [WRQ88253.1]
GH139
  K1X11_013935 [WRQ85909.1]
GH141
  K1X11_002380 [WRQ88236.1]
GH142
  K1X11_002535 [WRQ88266.1]
GH143
  K1X11_002580 [WRQ88275.1]
GH154
  K1X11_000520 [WRQ87871.1]
GH158
  K1X11_013325 [WRQ85787.1]
GH159+PL42
  K1X11_022845 [WRQ87662.1]
GH165
  K1X11_011950 [WRQ85515.1]
  K1X11_011925 (fragment) [WRQ85510.1]
  K1X11_021640 (fragment) [WRQ87425.1]
  K1X11_011855 [WRQ90105.1]
  K1X11_011940 [WRQ85513.1]
  K1X11_011945 [WRQ85514.1]
  K1X11_011860 (fragment) [WRQ90106.1]
GH171
  K1X11_019645 [WRQ87034.1]
GH172
  K1X11_014440 [WRQ86009.1]
GH186
  K1X11_018270 [WRQ86762.1]
GHnc
  K1X11_019215 [WRQ86949.1]
  K1X11_016585 [WRQ86434.1]
  K1X11_009275 [WRQ89599.1]
  K1X11_018325 [WRQ86773.1]
GT1
  K1X11_003050 [WRQ88366.1]
GT2
  K1X11_018260 (MdoH) [WRQ86760.1]
  K1X11_003690 [WRQ88491.1]
  K1X11_003730 [WRQ88499.1]
  K1X11_010435 [WRQ89822.1]
  K1X11_003535 [WRQ88460.1]
  K1X11_003545 [WRQ88462.1]
  K1X11_018165 (fragment) [WRQ86741.1]
  K1X11_009000 [WRQ89545.1]
  K1X11_005905 [WRQ88932.1]
  K1X11_019315 [WRQ86969.1]
  K1X11_003595 [WRQ88472.1]
  K1X11_003205 [WRQ88396.1]
  K1X11_003210 [WRQ88397.1]
  K1X11_003410 [WRQ88437.1]
  K1X11_019115 [WRQ86929.1]
  K1X11_021190 [WRQ87337.1]
  K1X11_016630 [WRQ86443.1]
  K1X11_003705 [WRQ88494.1]
  K1X11_003855 [WRQ88524.1]
  K1X11_003780 [WRQ88509.1]
  K1X11_003715 [WRQ88496.1]
  K1X11_007810 [WRQ89310.1]
  K1X11_003890 [WRQ88531.1]
GT2+GT2
  K1X11_003810 [WRQ88515.1]
GT2+GT2+GT4
  K1X11_003745 [WRQ88502.1]
  K1X11_003750 [WRQ88503.1]
GT2+GT4
  K1X11_003800 [WRQ88513.1]
  K1X11_003875 [WRQ88528.1]
GT4
  K1X11_004165 [WRQ88586.1]
  K1X11_003590 [WRQ88471.1]
  K1X11_003575 [WRQ88468.1]
  K1X11_018175 [WRQ86743.1]
  K1X11_003520 [WRQ88457.1]
  K1X11_003895 [WRQ88532.1]
  K1X11_003910 [WRQ88535.1]
  K1X11_018180 [WRQ86744.1]
  K1X11_011160 [WRQ89967.1]
  K1X11_003935 [WRQ88540.1]
  K1X11_004655 (BshA) [WRQ88683.1]
  K1X11_004150 [WRQ88583.1]
  K1X11_003975 [WRQ88548.1]
  K1X11_003530 [WRQ88459.1]
  K1X11_004160 (fragment) [WRQ88585.1]
  K1X11_003805 [WRQ88514.1]
  K1X11_007795 [WRQ89307.1]
  K1X11_003495 [WRQ88452.1]
  K1X11_003555 [WRQ88464.1]
  K1X11_003600 [WRQ88473.1]
  K1X11_006885 [WRQ89128.1]
  K1X11_018170 (fragment) [WRQ86742.1]
  K1X11_004470 [WRQ88646.1]
  K1X11_019225 [WRQ86951.1]
  K1X11_003905 [WRQ88534.1]
GT5
  K1X11_016445 (GlgA) [WRQ86407.1]
  K1X11_003295 (GlgA) [WRQ88414.1]
GT19
  K1X11_020945 [WRQ87288.1]
GT26
  K1X11_018290 [WRQ86766.1]
GT28
  K1X11_003915 [WRQ88536.1]
  K1X11_006755 [WRQ89102.1]
GT30
  K1X11_007000 [WRQ89150.1]
GT35
  K1X11_008730 [WRQ89493.1]
GT41
  K1X11_007770 [WRQ89302.1]
  K1X11_007760 [WRQ89300.1]
  K1X11_007765 [WRQ89301.1]
GT55
  K1X11_020565 (MpgS) [WRQ87213.1]
GT119
  K1X11_006760 [WRQ89103.1]
GTnc
  K1X11_003725 [WRQ88498.1]
  K1X11_004170 [WRQ88587.1]
  K1X11_003565 [WRQ88466.1]
  K1X11_003550 [WRQ88463.1]
GTnc+GT2
  K1X11_003220 [WRQ88399.1]
PL1
  K1X11_002540 [WRQ88267.1]
  K1X11_002550 [WRQ88269.1]
  K1X11_002600 [WRQ88278.1]
PL4
  K1X11_000175 [WRQ87803.1]
PL6
  K1X11_000545 [WRQ87876.1]
PL10
  K1X11_002465 [WRQ88252.1]
PL10+CE12
  K1X11_021055 (PelA) [WRQ87310.1]
PL11
  K1X11_011040 [WRQ89943.1]
PL15
  K1X11_000515 [WRQ87870.1]
PL26
  K1X11_010970 [WRQ89929.1]
PL33
  K1X11_014435 [WRQ86008.1]
PLnc
  K1X11_019440 [WRQ86993.1]
  K1X11_007260 [WRQ89201.1]
  K1X11_009225 [WRQ89589.1]
PLnc+CBM57+CBM96+CBM96
  K1X11_013180 [WRQ85758.1]
CE2
  K1X11_014855 [WRQ86092.1]
CE4
  K1X11_005340 [WRQ88819.1]
CE7
  K1X11_000500 [WRQ87867.1]
  K1X11_021510 [WRQ87399.1]
CE7+CE15
  K1X11_022280 [WRQ87553.1]
CE8
  K1X11_021060 [WRQ87311.1]
CE9
  K1X11_023300 (fragment) [WRQ87749.1]
CE11
  K1X11_006835 [WRQ89118.1]
CE12
  K1X11_011080 [WRQ89951.1]
CE12+CE12
  K1X11_010985 [WRQ89932.1]
CE12+CE12+GH35
  K1X11_000180 [WRQ87804.1]
CE15
  K1X11_007990 [WRQ89346.1]
CE19
  K1X11_002495 [WRQ88258.1]
CE20
  K1X11_011060 [WRQ89947.1]
  K1X11_000560 [WRQ87879.1]
  K1X11_021130 [WRQ87325.1]
  K1X11_002610 [WRQ88280.1]
  K1X11_012260 [WRQ85576.1]
  K1X11_013765 [WRQ85875.1]
CEnc+CEnc
  K1X11_000170 (fragment) [WRQ87802.1]
CBM4+GH148
  K1X11_019990 [WRQ87103.1]
CBM48+GH13
  K1X11_000205 [WRQ87809.1]
  K1X11_000790 (GlgB) [WRQ87924.1]
CBM50
  K1X11_010070 [WRQ89753.1]
  K1X11_002200 [WRQ88201.1]
  K1X11_018520 [WRQ86811.1]
  K1X11_007450 [WRQ89239.1]
CBM50+CBM50
  K1X11_019010 [WRQ86908.1]
CBM50+CBM50+CBM50
  K1X11_006765 [WRQ89104.1]
CBM67+GH78
  K1X11_016720 [WRQ86461.1]
CBM85+GH10
  K1X11_018680 [WRQ86842.1]
CBM96
  K1X11_000695 [WRQ87905.1]
CBM108
  K1X11_013800 [WRQ85882.1]
  K1X11_014345 [WRQ85990.1]
CBMnc+GH78
  K1X11_009195 [WRQ89583.1]
  K1X11_020410 [WRQ87182.1]